Arginine and proline metabolism - Serpula lacrymans
KEGG pathway sla00330
Organism: Serpula lacrymans (Eukaryotes > Fungi > Basidiomycetes > Agaricomycetes)
Genes are placed on KEGG's reference pathway by orthology. The organism may not use every step.
Only part of this genome's gene assignments is listed here.
Class: Metabolism > Amino acid metabolism

## Proline metabolism (module M00972, complete in this genome)
1. L-Ornithine <=> L-Glutamate 5-semialdehyde. L-Ornithine + 2-Oxoglutarate <=> L-Glutamate 5-semialdehyde + L-Glutamate (R00667, EC 2.6.1.13). Catalysed by ornithine--oxo-acid transaminase: SERLADRAFT_477432.
2. L-Glutamate 5-semialdehyde <=> (S)-1-Pyrroline-5-carboxylate. L-Glutamate 5-semialdehyde <=> (S)-1-Pyrroline-5-carboxylate + H2O (R03314). Non-enzymatic.
3. (S)-1-Pyrroline-5-carboxylate <=> L-Proline. L-Proline + NAD+ <=> (S)-1-Pyrroline-5-carboxylate + NADH + H+ (R01248, EC 1.5.1.2). Catalysed by pyrroline-5-carboxylate reductase: SERLADRAFT_475261. Alternatively: L-Proline + NADP+ <=> (S)-1-Pyrroline-5-carboxylate + NADPH + H+ (R01251, EC 1.5.1.2). Catalysed by pyrroline-5-carboxylate reductase: SERLADRAFT_475261.
4. L-Proline => (S)-1-Pyrroline-5-carboxylate. L-Proline + Quinone <=> (S)-1-Pyrroline-5-carboxylate + Hydroquinone (R01253, EC 1.5.5.2). Catalysed by proline dehydrogenase: SERLADRAFT_352554.

## Proline biosynthesis, glutamate => proline (module M00015, complete in this genome)
1. L-Glutamate => L-Glutamyl 5-phosphate. ATP + L-Glutamate <=> ADP + L-Glutamyl 5-phosphate (R00239, EC 2.7.2.11). Catalysed by glutamate 5-kinase: SERLADRAFT_451913.
2. L-Glutamyl 5-phosphate => L-Glutamate 5-semialdehyde. L-Glutamate 5-semialdehyde + Orthophosphate + NADP+ <=> L-Glutamyl 5-phosphate + NADPH + H+ (R03313, EC 1.2.1.41). Catalysed by glutamate-5-semialdehyde dehydrogenase: SERLADRAFT_473045.
3. L-Glutamate 5-semialdehyde <=> (S)-1-Pyrroline-5-carboxylate. L-Glutamate 5-semialdehyde <=> (S)-1-Pyrroline-5-carboxylate + H2O (R03314). Non-enzymatic.
4. (S)-1-Pyrroline-5-carboxylate <=> L-Proline. Reaction R01251 (SERLADRAFT_475261), as in step 3 of module M00972.

## Polyamine biosynthesis, arginine => ornithine => putrescine (module M00134, complete in this genome)
1. L-Arginine => L-Ornithine. L-Arginine + H2O <=> L-Ornithine + Urea (R00551, EC 3.5.3.1). Catalysed by arginase: SERLADRAFT_398559.
2. L-Ornithine => Putrescine. L-Ornithine <=> Putrescine + CO2 (R00670, EC 4.1.1.17). Catalysed by ornithine decarboxylase: SERLADRAFT_449628.

## Further reactions
  S-Adenosyl-L-methionine => S-Adenosylmethioninamine. S-Adenosyl-L-methionine + H+ <=> S-Adenosylmethioninamine + CO2 (R00178, EC 4.1.1.50). Catalysed by S-adenosylmethionine decarboxylase: SERLADRAFT_466263.
  S-Adenosylmethioninamine + Putrescine => Spermidine. S-Adenosylmethioninamine + Putrescine <=> 5'-Methylthioadenosine + Spermidine (R01920, EC 2.5.1.16). Catalysed by spermidine synthase / saccharopine dehydrogenase (NADP+, L-glutamate-forming): SERLADRAFT_362472.
  N4-Acetylaminobutanal => 4-Acetamidobutanoate. N4-Acetylaminobutanal + NAD+ + H2O <=> 4-Acetamidobutanoate + NADH + H+ (R05050, EC 1.2.1.3). Catalysed by aldehyde dehydrogenase (NAD+): SERLADRAFT_362195, SERLADRAFT_411430, SERLADRAFT_458233, SERLADRAFT_471246, SERLADRAFT_471507, SERLADRAFT_478478; aldehyde dehydrogenase family 7 member A1: SERLADRAFT_464165.
  L-Glutamate 5-semialdehyde => L-Glutamate. L-Glutamate 5-semialdehyde + NADP+ + H2O <=> L-Glutamate + NADPH + H+ (R13148, EC 1.2.1.88). Catalysed by 1-pyrroline-5-carboxylate dehydrogenase: SERLADRAFT_462439.
  4-Guanidinobutanamide => 4-Guanidinobutanoate. 4-Guanidinobutanamide + H2O <=> 4-Guanidinobutanoate + Ammonia (R03180, EC 3.5.1.4). Catalysed by amidase: SERLADRAFT_359135, SERLADRAFT_360869, SERLADRAFT_365906, SERLADRAFT_414389, SERLADRAFT_436287, SERLADRAFT_447766.
  4-Aminobutyraldehyde => 4-Aminobutanoate. 4-Aminobutyraldehyde + NADP+ + H2O <=> 4-Aminobutanoate + NADPH + H+ (R01986, EC 1.2.1.3). Catalysed by aldehyde dehydrogenase (NAD+): SERLADRAFT_362195, SERLADRAFT_411430, SERLADRAFT_458233, SERLADRAFT_471246, SERLADRAFT_471507, SERLADRAFT_478478; aldehyde dehydrogenase family 7 member A1: SERLADRAFT_464165.
  4-Aminobutyraldehyde => 4-Aminobutanoate. 4-Aminobutyraldehyde + NAD+ + H2O <=> 4-Aminobutanoate + NADH + H+ (R02549, EC 1.2.1.3). Catalysed by aldehyde dehydrogenase (NAD+): SERLADRAFT_362195, SERLADRAFT_411430, SERLADRAFT_458233, SERLADRAFT_471246, SERLADRAFT_471507, SERLADRAFT_478478; aldehyde dehydrogenase family 7 member A1: SERLADRAFT_464165.
  Spermidine => 4-Aminobutyraldehyde. Spermidine + Oxygen + H2O <=> 1,3-Diaminopropane + 4-Aminobutyraldehyde + Hydrogen peroxide (R01914, EC 1.5.3.14). Catalysed by polyamine oxidase: SERLADRAFT_354437.
  Spermine => Spermidine. Spermine + Oxygen + H2O <=> Spermidine + 3-Aminopropanal + Hydrogen peroxide (R09076, EC 1.5.3.16). Catalysed by polyamine oxidase: SERLADRAFT_354437.
  Creatinine => N-Methylhydantoin. Creatinine + H2O <=> N-Methylhydantoin + Ammonia (R02922, EC 3.5.4.21). Catalysed by cytosine/creatinine deaminase: SERLADRAFT_400832.
  L-Glutamate 5-semialdehyde => L-Glutamate. L-Glutamate 5-semialdehyde + NAD+ + H2O <=> L-Glutamate + NADH + H+ (R00245, EC 1.2.1.88). Catalysed by 1-pyrroline-5-carboxylate dehydrogenase: SERLADRAFT_462439.
  (S)-1-Pyrroline-5-carboxylate => L-Glutamate. (S)-1-Pyrroline-5-carboxylate + NAD+ + 2 H2O <=> L-Glutamate + NADH + H+ (R00707, EC 1.2.1.88). Catalysed by 1-pyrroline-5-carboxylate dehydrogenase: SERLADRAFT_462439.
  L-1-Pyrroline-3-hydroxy-5-carboxylate => Hydroxyproline. Hydroxyproline + NAD+ <=> L-1-Pyrroline-3-hydroxy-5-carboxylate + NADH + H+ (R03291, EC 1.5.1.2). Catalysed by pyrroline-5-carboxylate reductase: SERLADRAFT_475261.
  L-1-Pyrroline-3-hydroxy-5-carboxylate => Hydroxyproline. Hydroxyproline + NADP+ <=> L-1-Pyrroline-3-hydroxy-5-carboxylate + NADPH + H+ (R03293, EC 1.5.1.2). Catalysed by pyrroline-5-carboxylate reductase: SERLADRAFT_475261.
  L-4-Hydroxyglutamate semialdehyde => L-erythro-4-Hydroxyglutamate. L-erythro-4-Hydroxyglutamate + NADH + H+ <=> L-4-Hydroxyglutamate semialdehyde + NAD+ + H2O (R05051, EC 1.2.1.88). Catalysed by 1-pyrroline-5-carboxylate dehydrogenase: SERLADRAFT_462439.
  L-erythro-4-Hydroxyglutamate => (4R)-4-Hydroxy-2-oxoglutarate. L-erythro-4-Hydroxyglutamate + 2-Oxoglutarate <=> (4R)-4-Hydroxy-2-oxoglutarate + L-Glutamate (R05052, EC 2.6.1.1). Catalysed by aspartate aminotransferase, cytoplasmic: SERLADRAFT_475342; aspartate aminotransferase, mitochondrial: SERLADRAFT_449644.
  (4R)-4-Hydroxy-2-oxoglutarate => Glyoxylate + Pyruvate. (4R)-4-Hydroxy-2-oxoglutarate <=> Pyruvate + Glyoxylate (R00471, EC 4.1.3.16). Catalysed by 4-hydroxy-2-oxoglutarate aldolase: SERLADRAFT_361556, SERLADRAFT_454235.
  L-1-Pyrroline-3-hydroxy-5-carboxylate => L-erythro-4-Hydroxyglutamate. L-1-Pyrroline-3-hydroxy-5-carboxylate + NAD+ + 2 H2O <=> L-erythro-4-Hydroxyglutamate + NADH + H+ (R04444, EC 1.2.1.88). Catalysed by 1-pyrroline-5-carboxylate dehydrogenase: SERLADRAFT_462439.
  L-1-Pyrroline-3-hydroxy-5-carboxylate => L-erythro-4-Hydroxyglutamate. L-1-Pyrroline-3-hydroxy-5-carboxylate + NADP+ + 2 H2O <=> L-erythro-4-Hydroxyglutamate + NADPH + H+ (R04445, EC 1.2.1.88). Catalysed by 1-pyrroline-5-carboxylate dehydrogenase: SERLADRAFT_462439.
  D-Proline => 1-Pyrroline-2-carboxylate. D-Proline + Oxygen <=> 1-Pyrroline-2-carboxylate + Hydrogen peroxide (R02894, EC 1.4.3.3). Catalysed by D-amino-acid oxidase: SERLADRAFT_457084, SERLADRAFT_458189.
  Peptide => L-Proline. Peptide + H2O <=> L-Proline + Peptide (R00135, EC 3.4.11.5). Catalysed by proline iminopeptidase: SERLADRAFT_467276; cytosol aminopeptidase: SERLADRAFT_453968.

## Other genes on the map
  SERLADRAFT_415092: putative ureohydrolase [K25365; EC 3.5.3.7, 3.5.3.10]
  SERLADRAFT_473708: putative agmatinase [K25365; EC 3.5.3.7, 3.5.3.10]

## Modules complete in this genome
  Polyamine biosynthesis, arginine => ornithine => putrescine (M00134)
  Proline biosynthesis, glutamate => proline (M00015)
  Proline degradation, proline => glutamate (M00970)
  Proline metabolism (M00972)
